S-adenosyl-L-methionine biosynthesis in Verrucosispora sioxanthis

Class: Amino-acid biosynthesis. Proteins placed by automatic annotation (unreviewed entries).

Sub-pathway: S-adenosyl-L-methionine from L-methionine
Step 1 of 1: methionine adenosyltransferase (EC 2.5.1.6). Genes: metK (ENC19_00290, A0A6M1KMV2)
  L-methionine + ATP + H2O = S-adenosyl-L-methionine + phosphate + diphosphate [RHEA:21080]
